Pathway: Naphthalene degradation - Citrobacter tructae
KEGG pathway citz00626
Organism: Citrobacter tructae (Prokaryotes > Bacteria > Enterobacteria > Citrobacter)
Genes are placed on KEGG's reference pathway by orthology. The organism may not use every step.
Only part of this genome's gene assignments is listed here.
Class: Metabolism > Xenobiotics biodegradation and metabolism

[Reactions]
* 1-Hydroxymethylnaphthalene => 1-Naphthaldehyde. 1-Hydroxymethylnaphthalene + NAD+ <=> 1-Naphthaldehyde + NADH + H+ (R06917, EC 1.1.1.1). Catalysed by S-(hydroxymethyl)glutathione dehydrogenase / alcohol dehydrogenase: E4Z61_00280, E4Z61_05500; acetaldehyde dehydrogenase / alcohol dehydrogenase: adhE (E4Z61_06635); alcohol dehydrogenase: yiaY (E4Z61_17765).
* (2-Naphthyl)methanol => 2-Naphthaldehyde. (2-Naphthyl)methanol + NAD+ <=> 2-Naphthaldehyde + NADH + H+ (R06927, EC 1.1.1.1). Catalysed by S-(hydroxymethyl)glutathione dehydrogenase / alcohol dehydrogenase: E4Z61_00280, E4Z61_05500; acetaldehyde dehydrogenase / alcohol dehydrogenase: adhE; alcohol dehydrogenase: yiaY.
